One subsystem of EMBL GEMs Acetobacter senegalensis 108B, a genome-scale metabolic model of Acetobacter senegalensis 108B: 40 reactions and 22 genes.
The model file names no subsystems; reactions are grouped by the subsystem or pathway that their identifiers have in BiGG, VMH, KEGG or MetaCyc, so a group may be only a fragment of its pathway.

- 4-Aminobutanoate [extracellular space] + H+ [extracellular space] <-> 4-Aminobutanoate [cytosol] + H+ [cytosol]. 4 aminobutyrate reversible transport in via proton symport, encoded by ASN_RS13400.
- Acetaldehyde [extracellular space] <-> Acetaldehyde [cytosol]. Acetaldehyde reversible transport, spontaneous (no gene).
- 2-Oxoglutarate [extracellular space] + H+ [extracellular space] <-> 2-Oxoglutarate [cytosol] + H+ [cytosol]. 2 oxoglutarate reversible transport via symport, encoded by ASN_RS00595.
- L-Arginine [extracellular space] + H+ [extracellular space] -> L-Arginine [cytosol] + H+ [cytosol]. L arganine reversible transport via proton symport, encoded by ASN_RS02680.
- L-Arginine [extracellular space] <-> L-Arginine [cytosol]. ARGtiDF, encoded by ASN_RS02210.
- L-Aspartate [extracellular space] + 2 H+ [extracellular space] -> L-Aspartate [cytosol] + 2 H+ [cytosol]. Aspartate transport via proton symport (2 H), encoded by ASN_RS00815.
- Benzoate [extracellular space] <-> Benzoate [cytosol]. Benzoate transport (diffusion), spontaneous (no gene).
- CO2 [extracellular space] <-> CO2 [cytosol]. CO2 transporter via diffusion, spontaneous (no gene).
- Deoxyadenosine [extracellular space] + H+ [extracellular space] -> Deoxyadenosine [cytosol] + H+ [cytosol]. Deoxyadenosine transport in via proton symport, encoded by ASN_RS05490 or ASN_RS15725.
- Deoxycytidine [extracellular space] + H+ [extracellular space] -> Deoxycytidine [cytosol] + H+ [cytosol]. Deoxycytidine transport in via proton symport, encoded by ASN_RS15725.
- H+ [extracellular space] + D-Lactate [extracellular space] <-> H+ [cytosol] + D-Lactate [cytosol]. D lactate transport via proton symport, encoded by ASN_RS12350.
- Deoxyuridine [extracellular space] + H+ [extracellular space] -> Deoxyuridine [cytosol] + H+ [cytosol]. Deoxyuridine transport in via proton symport, encoded by ASN_RS15725.
- Ethanolamine [extracellular space] <-> Ethanolamine [cytosol]. Ethanolamine transport via diffusion  extracellular, no gene assigned.
- Fumarate [extracellular space] + 2 H+ [extracellular space] -> Fumarate [cytosol] + 2 H+ [cytosol]. Fumarate transport via proton symport (2 H), encoded by ASN_RS00815.
- D-Glucose [extracellular space] + H+ [extracellular space] -> D-Glucose [cytosol] + H+ [cytosol]. D-glucose transport in via proton symport, encoded by gluP or ASN_RS06630.
- Glycolate [extracellular space] + H+ [extracellular space] <-> Glycolate [cytosol] + H+ [cytosol]. Glycolate transport via proton symport, reversible, encoded by ASN_RS12350.
- Glycerol [cytosol] <-> Glycerol [extracellular space]. Glycerol transport via channel, encoded by ASN_RS03175 or WP_086896869.1.
- Guanosine [extracellular space] + H+ [extracellular space] -> Guanosine [cytosol] + H+ [cytosol]. Guanosine transport in via proton symport, encoded by ASN_RS05490.
- Guanine [extracellular space] + H+ [extracellular space] -> Guanine [cytosol] + H+ [cytosol]. Guanine reversible transport via proton symport, encoded by ASN_RS16535.
- H2O [extracellular space] <-> H2O [cytosol]. H2O transport via diffusion, encoded by ASN_RS03175 (can also be spontaneous).
- Hydrogen sulfide [extracellular space] <-> Hydrogen sulfide [cytosol]. H2St, spontaneous (no gene).
- H+ [extracellular space] + Hypoxanthine [extracellular space] -> H+ [cytosol] + Hypoxanthine [cytosol]. Hypoxanthine reversible transport via proton symport, encoded by ASN_RS16535.
- H+ [extracellular space] + Potassium [extracellular space] -> H+ [cytosol] + Potassium [cytosol]. Potassium reversible transport  via proton symport, encoded by ASN_RS18140.
- H+ [extracellular space] + L-Lactate [extracellular space] <-> H+ [cytosol] + L-Lactate [cytosol]. L lactate reversible transport via proton symport, encoded by ASN_RS12350 or ASN_RS12675.
- L-Lysine [extracellular space] <-> L-Lysine [cytosol]. LYStiDF, encoded by ASN_RS02210.
- 2 H+ [extracellular space] + L-Malate [extracellular space] -> 2 H+ [cytosol] + L-Malate [cytosol]. Malate transport via proton symport (2 H), encoded by ASN_RS00815.
- Sodium [cytosol] + H+ [extracellular space] -> H+ [cytosol] + Sodium [extracellular space]. Sodium proton antiporter  HNA is 11, encoded by ASN_RS11555.
- Ammonium [extracellular space] <-> Ammonium [cytosol]. Ammonia reversible transport, spontaneous (no gene).
- NMN [extracellular space] -> NMN [cytosol]. NMN permease, encoded by pnuC.
- Nitric oxide [extracellular space] <-> Nitric oxide [cytosol]. NO transport (diffusion), no gene assigned.
- O2 [extracellular space] <-> O2 [cytosol]. O2 transport  diffusion, spontaneous (no gene).
- Ornithine [extracellular space] <-> Ornithine [cytosol]. Ornithine transport via diffusion, encoded by ASN_RS02210.
- H+ [extracellular space] + Phosphate [extracellular space] <-> H+ [cytosol] + Phosphate [cytosol]. Phosphate reversible transport via symport, encoded by ASN_RS12285 or WP_082666777.1.
- H+ [extracellular space] + L-Proline [extracellular space] <-> H+ [cytosol] + L-Proline [cytosol]. L proline reversible transport via proton symport, encoded by ASN_RS05360 or proP.
- H+ [extracellular space] + Pyruvate [extracellular space] <-> H+ [cytosol] + Pyruvate [cytosol]. Pyruvate transport in via proton symport, encoded by ASN_RS12675.
- Spermidine [cytosol] + H+ [extracellular space] -> H+ [cytosol] + Spermidine [extracellular space]. Spermidine transport out via proton antiport, no gene assigned.
- 2 H+ [extracellular space] + Succinate [extracellular space] -> 2 H+ [cytosol] + Succinate [cytosol]. Succinate transport via proton symport (2 H), encoded by ASN_RS00815.
- H+ [extracellular space] + Succinate [extracellular space] <-> H+ [cytosol] + Succinate [cytosol]. Succinate transport via proton symport, encoded by ASN_RS12620.
- H+ [extracellular space] + Uridine [extracellular space] -> H+ [cytosol] + Uridine [cytosol]. Uridine transport in via proton symport, encoded by ASN_RS15725.
- H+ [extracellular space] + Xanthosine [extracellular space] <-> H+ [cytosol] + Xanthosine [cytosol]. Xanthosine transport in via proton symport, encoded by ASN_RS05490.

Subsystem: Transport, extracellular